Organism: Acer truncatum
Source: MapMan bin assignment (PLAZA 5.0)

Genes assigned to this bin (1):
- Atru.chr3.518

MapMan bin: Cell wall organisation > lignin > monolignol glycosylation and deglycosylation > coniferyl-alcohol glucosyltransferase
Identifier: 21.6.3.1
Parent bin: Cell wall organisation > lignin > monolignol glycosylation and deglycosylation
